Complement and coagulation cascades - Ornithorhynchus anatinus (platypus)
KEGG pathway oaa04610
Organism: Ornithorhynchus anatinus (platypus) (Eukaryotes > Animals > Mammals > Monotremata)
The steps and any description are KEGG's general ones. This genome's genes are matched to them by orthology.
Class: Organismal Systems > Immune system

Interactions and regulation (reference wiring, genes placed by orthology):
  Key: -> activation, -| inhibition, => induced expression, =| repressed expression, --- binding, -+- dissociation, ..> indirect effect, -/- lost interaction, ... state change.
  100074341 [C3] -> Complement C3(H2O)
  the complex of Complement C3(H2O) + CFD -> Complement C3(H2O)/Complement factor Bb
  Complement C3(H2O)/Complement factor Bb -> 100074341 [C3]
  100074341 [C3] -> Complement component 3b
  SERPINC1 -| Coagulation factor IXa
  the complex of Coagulation factor IXa + Coagulation factor VIIIa -> F10
  F10 -> Coagulation factor Xa
  SERPINC1/SERPING1 -| Coagulation factor XIa; Coagulation factor XIIa; Plasma kallikrein
  Coagulation factor XIIa -> 100089965 [F11]
  100089965 [F11] -> Coagulation factor XIa
  Coagulation factor XIa -> F9
  F9 -> Coagulation factor IXa
  Plasma kallikrein -> F12; KNG1; 100088128 [PLG]
  F12 -> Coagulation factor XIIa
  KNG1 -> Bradykinin
  Bradykinin -> BDKRB1/BDKRB2
  100088128 [PLG] -> Plasmin
  Plasmin -> 100074341 [C3]
  100074341 [C3] -> C3a anaphylatoxin
  SERPING1 -| C1QA group (C1QA, C1R, C1S, 100091494 [C1QA]); MASP1/MASP2
  CFD -> Complement C3(H2O)
  TFPI -| Coagulation factor VIIa; Coagulation factor Xa
  the complex of F3 + Coagulation factor VIIa -> F10
  the complex of Coagulation factor Xa + Coagulation factor Va -> F2
  F2 -> Thrombin
  Thrombin -> FGB/FGG/100081457 [FGA]; F13B; CPB2; 100074341 [C3]
  F13B -> Coagulation factor XIIIa
  CPB2 -| Plasmin
  FGB/FGG/100081457 [FGA] -> Fibrin
  F5 -> Coagulation factor Va
  Complement component 4b/Complement component 2a -> 100074341 [C3]
  the complex of Complement component 3b + CFD -> Complement component 3b/Complement factor Bb
  Complement component 3b/Complement factor Bb -> 100074341 [C3]
  CFD -> Complement component 3b
  SERPINC1 -| Coagulation factor Xa
  the complex of Thrombin + THBD -> PROC
  PROC -> APC
  APC -| SERPINE1/100091814 [SERPINE1]
  SERPINE1/100091814 [SERPINE1] -| PLAT; PLAU
  PLAU -> 100088128 [PLG]
  PLAT -> 100088128 [PLG]
  the complex of APC + PROS1 -| Coagulation factor Va; Coagulation factor VIIIa
  100090391 [A2M] -| PLAU
  SERPING1/100087033 [SERPINA1] -| PLAU
  the complex of C4BPA + CFI -> Complement component 4b
  the complex of CFI + 100093186 [CFH] group (100093186 [CFH], 100087833 [CFH], 100087841 [CFH], 100077792 [CR1]) -> Complement component 3b
  Complement component 3b -> 100077792 [CR1]
  SERPINC1/SERPIND1 -| Thrombin
  100090391 [A2M] -| Thrombin
  100090391 [A2M] -| Plasmin
  SERPINF2/SERPING1/100087033 [SERPINA1] -| Plasmin
  CD59 -| Complement component 5b
  C5a anaphylatoxin -> C5AR1
  the complex of CFI + 100077792 [CR1] -> Complement iC3b
  Complement iC3b -> 100077792 [CR1]; 100084581 [CR2]
  Complement component 3d -> 100084581 [CR2]

Genes:
  F12 (100087798): coagulation factor XII-like [K01328; EC 3.4.21.38]
  KNG1 (100680799): kininogen-1-like [K03898]
  BDKRB1 (100081162): B1 bradykinin receptor-like [K03915]
  BDKRB2 (100081132): B2 bradykinin receptor-like [K03916]
  100089965: coagulation factor XI-like [K01323; EC 3.4.21.27]
  F9 (100082935): coagulation factor IX [K01321; EC 3.4.21.22]
  F3 (100083899): tissue factor-like [K03901]
  F10 (790961): coagulation factor X [K01314; EC 3.4.21.6]
  F5 (100083851): coagulation factor V-like [K03902]
  F2 (100081028): prothrombin-like [K01313; EC 3.4.21.5]
  100081457: fibrinogen alpha chain-like [K03903]
  FGB (100081434): fibrinogen beta chain-like [K03904]
  FGG (100081488): fibrinogen gamma chain [K03905]
  F13B (100074670): coagulation factor XIII, B polypeptide [K03906]
  THBD (100078930): thrombomodulin-like [K03907]
  PROC (100089432): vitamin K-dependent protein C-like [K01344; EC 3.4.21.69]
  PROS1 (100084523): vitamin K-dependent protein S-like [K03908]
  PLAT (100078960): plasminogen activator, tissue [K01343; EC 3.4.21.68]
  PLAU (100079618): urokinase-type plasminogen activator-like [K01348; EC 3.4.21.73]
  100088128: plasminogen-like [K01315; EC 3.4.21.7]
  TFPI (100086245): tissue factor pathway inhibitor-like [K03909]
  SERPIND1 (100088758): heparin cofactor 2-like [K03912]
  CPB2 (100083738): carboxypeptidase B2-like [K01300; EC 3.4.17.20]
  SERPINE1 (100090599): plasminogen activator inhibitor 1-like [K03982]
  100091814: plasminogen activator inhibitor 1-like [K03982]
  SERPINF2 (100075734): alpha-2-antiplasmin-like [K03983]
  SERPINC1 (100084849): antithrombin-III-like [K03911]
  100090391: alpha-2-macroglobulin-like [K03910]
  100087033: alpha-1-antiproteinase-like [K03984]
  100091494: complement C1q subcomponent subunit A-like [K03986]
  C1QA (100089335): complement C1q subcomponent subunit C-like [K03988]
  C1R (100090998): complement C1r-A subcomponent-like [K01330; EC 3.4.21.41]
  C1S (100085003): complement C1s subcomponent-like [K01331; EC 3.4.21.42]
  100074341: complement C3-like [K03990]
  CFD (791100): complement factor D (adipsin) [K01334; EC 3.4.21.46]
  MASP1 (100082252): mannan-binding lectin serine protease 1-like [K03992; EC 3.4.21.-]
  MASP2 (100079601): mannan-binding lectin serine peptidase 2 [K03993; EC 3.4.21.104]
  C6 (100075246): complement component C6-like [K03995]
  C7 (100088665): complement component C7-like [K03996]
  C8A (100090039): complement component C8 alpha chain-like [K03997]
  C8B (100081005): complement component C8 beta chain-like [K03998]
  C9 (100075936): complement component C9-like [K04000]
  SERPING1 (100079402): plasma protease C1 inhibitor-like [K04001]
  C4BPA (100087150): C4b-binding protein alpha chain-like [K04002]
  100093186: complement factor H-like [K04004]
  100087833: complement factor H-like [K04004]
  100087841: complement factor H-like [K04004]
  CFI (100074735): complement factor I [K01333; EC 3.4.21.45]
  100075257: complement decay-accelerating factor-like [K04006]
  CD59 (100084345): CD59 glycoprotein-like [K04008]
  C5AR1 (100092664): C5a anaphylatoxin chemotactic receptor-like [K04010]
  100077792: complement receptor type 1-like [K04011]
  100084581: complement receptor type 2-like [K04012]
